Pathway: Histidine metabolism - Martes martes (European pine marten)
KEGG pathway mmaq00340
Organism: Martes martes (European pine marten)
The steps and any description are KEGG's general ones. This genome's genes are matched to them by orthology.
Only part of this genome's gene assignments is listed here.
Class: Metabolism > Amino acid metabolism

[Reactions]
* Urocanate => 4-Imidazolone-5-propanoate. 4-Imidazolone-5-propanoate <=> Urocanate + H2O (R02914, EC 4.2.1.49). Catalysed by urocanate hydratase: UROC1 (308339621).
* beta-Alanyl-N(pi)-methyl-L-histidine => N(pi)-Methyl-L-histidine. beta-Alanyl-N(pi)-methyl-L-histidine + H2O <=> beta-Alanine + N(pi)-Methyl-L-histidine (R03288, EC 3.4.13.20). Catalysed by beta-Ala-His dipeptidase: CNDP1 (308354090).
* Imidazole-4-acetaldehyde => Imidazole-4-acetate. Imidazole-4-acetaldehyde + NAD+ + H2O <=> Imidazole-4-acetate + NADH + H+ (R04065, EC 1.2.1.3). Catalysed by aldehyde dehydrogenase family 9 member A1: ALDH9A1 (308356263).
* Carnosine => L-Histidine. Carnosine + H2O <=> beta-Alanine + L-Histidine (R01166, EC 3.4.13.20). Catalysed by beta-Ala-His dipeptidase: CNDP1.
* Carnosine => beta-Alanyl-N(pi)-methyl-L-histidine. S-Adenosyl-L-methionine + Carnosine <=> S-Adenosyl-L-homocysteine + beta-Alanyl-N(pi)-methyl-L-histidine (R02144, EC 2.1.1.22). Catalysed by carnosine N-methyltransferase: CARNMT1 (308352899).
